A KEGG organism pathway
Organism: Clavibacter zhangzhiyongii (Prokaryotes > Bacteria > Actinomycetota > Clavibacter)
The steps and any description are KEGG's general ones. This genome's genes are matched to them by orthology.

[Reactions]
Trinitrotoluene => 4-Hydroxylamino-2,6-dinitrotoluene. Trinitrotoluene + 2 NADPH + 2 H+ <=> 4-Hydroxylamino-2,6-dinitrotoluene + 2 NADP+ + H2O (R08014, EC 1.-.-.-). Catalysed by N-ethylmaleimide reductase: H9X71_02870.
Trinitrotoluene => 4-Hydroxylamino-2,6-dinitrotoluene. Trinitrotoluene + 2 NADH + 2 H+ <=> 4-Hydroxylamino-2,6-dinitrotoluene + 2 NAD+ + H2O (R08017, EC 1.-.-.-). Catalysed by N-ethylmaleimide reductase: H9X71_02870.
Trinitrotoluene => 2-Hydroxylamino-4,6-dinitrotoluene. Trinitrotoluene + 2 NADH + 2 H+ <=> 2-Hydroxylamino-4,6-dinitrotoluene + 2 NAD+ + H2O (R08042, EC 1.-.-.-). Catalysed by N-ethylmaleimide reductase: H9X71_02870.

This pathway is Nitrotoluene degradation - Clavibacter zhangzhiyongii.
KEGG pathway czh00633
Class: Metabolism > Xenobiotics biodegradation and metabolism
